DTDP-L-rhamnose biosynthesis in Sinorhizobium americanum

Class: Carbohydrate biosynthesis. Proteins placed by automatic annotation (unreviewed entries).

Member: dTDP-4-dehydrorhamnose 3,5-epimerase (EC 5.1.3.13). Genes: rmlC (SAMCFNEI73_Ch2776, A0A1L3LPN3), rmlC (SAMCFNEI73_pC0216, A0A1L3LV04)
  dTDP-4-dehydro-6-deoxy-alpha-D-glucose = dTDP-4-dehydro-beta-L-rhamnose [RHEA:16969]
Member: dTDP-4-dehydrorhamnose reductase (EC 1.1.1.133). Genes: rmlD (SAMCFNEI73_pC0214, A0A1L3LV03)
  dTDP-beta-L-rhamnose + NADP(+) = dTDP-4-dehydro-beta-L-rhamnose + NADPH + H(+) [RHEA:21796]
